A KEGG organism pathway
Organism: Galleria mellonella (greater wax moth) (Eukaryotes > Animals > Insects > Lepidoptera)
Genes are placed on KEGG's reference pathway by orthology. The organism may not use every step.
Only part of this genome's gene assignments is listed here.

Reaction sequence 1:
1) alpha-D-Glucose => alpha-D-Glucose 6-phosphate. ATP + alpha-D-Glucose <=> ADP + alpha-D-Glucose 6-phosphate (R01786, EC 2.7.1.1). Catalysed by hexokinase: Hex-A (113509732). Alternatively: alpha-D-Glucose + ADP <=> alpha-D-Glucose 6-phosphate + AMP (R09085, EC 2.7.1.147). Catalysed by ADP-dependent glucokinase: 113512833.
2) alpha-D-Glucose 6-phosphate <=> D-Fructose 6-phosphate (R13199, EC 5.3.1.9). Catalysed by glucose-6-phosphate isomerase: Pgi (113511084).
3) D-Fructose 6-phosphate => D-Fructose 1,6-bisphosphate. ATP + D-Fructose 6-phosphate <=> ADP + D-Fructose 1,6-bisphosphate (R00756, EC 2.7.1.11). Catalysed by 6-phosphofructokinase 1: Pfk (113518571).
4) D-Fructose 1,6-bisphosphate <=> Glycerone phosphate + D-Glyceraldehyde 3-phosphate (R01068, EC 4.1.2.13). Catalysed by fructose-bisphosphate aldolase, class I: 113515179, 113518448, 128201790.
5) Glycerone phosphate <=> D-Glyceraldehyde 3-phosphate. D-Glyceraldehyde 3-phosphate <=> Glycerone phosphate (R01015, EC 5.3.1.1). Catalysed by triosephosphate isomerase (TIM): Tpi (113521080).
6) D-Glyceraldehyde 3-phosphate <=> 3-Phospho-D-glyceroyl phosphate. D-Glyceraldehyde 3-phosphate + Orthophosphate + NAD+ <=> 3-Phospho-D-glyceroyl phosphate + NADH + H+ (R01061, EC 1.2.1.12). Catalysed by glyceraldehyde 3-phosphate dehydrogenase (phosphorylating): 113516031, 113516033.
7) 3-Phospho-D-glyceroyl phosphate <=> 3-Phospho-D-glycerate. ATP + 3-Phospho-D-glycerate <=> ADP + 3-Phospho-D-glyceroyl phosphate (R01512, EC 2.7.2.3). Catalysed by phosphoglycerate kinase: Pgk (113523096).
8) 3-Phospho-D-glycerate <=> 2-Phospho-D-glycerate. 2-Phospho-D-glycerate <=> 3-Phospho-D-glycerate (R01518, EC 5.4.2.11). Catalysed by 2,3-bisphosphoglycerate-dependent phosphoglycerate mutase: Pglym (113515125).
9) 2-Phospho-D-glycerate <=> Phosphoenolpyruvate. 2-Phospho-D-glycerate <=> Phosphoenolpyruvate + H2O (R00658, EC 4.2.1.11). Catalysed by enolase 1/2/3: Eno (113520526), 113520603.
10) Phosphoenolpyruvate => Pyruvate. ATP + Pyruvate <=> ADP + Phosphoenolpyruvate (R00200, EC 2.7.1.40). Catalysed by pyruvate kinase: 113515519, 113515592, 113517121.

Reaction sequence 2:
1) Oxaloacetate => Phosphoenolpyruvate. GTP + Oxaloacetate <=> GDP + Phosphoenolpyruvate + CO2 (R00431, EC 4.1.1.32). Catalysed by phosphoenolpyruvate carboxykinase (GTP): 113511193. Alternatively: ITP + Oxaloacetate <=> IDP + Phosphoenolpyruvate + CO2 (R00726, EC 4.1.1.32). Catalysed by phosphoenolpyruvate carboxykinase (GTP): 113511193.
2) Phosphoenolpyruvate <=> 2-Phospho-D-glycerate. Reaction R00658 (Eno, 113520603), as in step 9 of reaction sequence 1.
3) 2-Phospho-D-glycerate <=> 3-Phospho-D-glycerate. Reaction R01518 (Pglym), as in step 8 of reaction sequence 1.
4) 3-Phospho-D-glycerate <=> 3-Phospho-D-glyceroyl phosphate. Reaction R01512 (Pgk), as in step 7 of reaction sequence 1.
5) 3-Phospho-D-glyceroyl phosphate <=> D-Glyceraldehyde 3-phosphate. Reaction R01061 (113516031, 113516033), as in step 6 of reaction sequence 1.
6) D-Glyceraldehyde 3-phosphate <=> Glycerone phosphate. Reaction R01015 (Tpi), as in step 5 of reaction sequence 1.
7) Glycerone phosphate + D-Glyceraldehyde 3-phosphate <=> D-Fructose 1,6-bisphosphate. Reaction R01068 (113515179, 113518448, 128201790), as in step 4 of reaction sequence 1.
8) D-Fructose 1,6-bisphosphate => D-Fructose 6-phosphate. D-Fructose 1,6-bisphosphate + H2O <=> D-Fructose 6-phosphate + Orthophosphate (R00762, EC 3.1.3.11). Catalysed by fructose-1,6-bisphosphatase I: fbp (113510666).

Reaction sequence 3:
1) Pyruvate + Thiamin diphosphate => 2-(alpha-Hydroxyethyl)thiamine diphosphate. Pyruvate + Thiamin diphosphate <=> 2-(alpha-Hydroxyethyl)thiamine diphosphate + CO2 (R00014, EC 1.2.4.1). Catalysed by pyruvate dehydrogenase E1 component subunit alpha: L(b002) (113512046); pyruvate dehydrogenase E1 component subunit beta: Pdhb (113518809).
2) 2-(alpha-Hydroxyethyl)thiamine diphosphate + Enzyme N6-(lipoyl)lysine <=> [Dihydrolipoyllysine-residue acetyltransferase] S-acetyldihydrolipoyllysine + Thiamin diphosphate (R03270, EC 1.2.4.1). Catalysed by pyruvate dehydrogenase E1 component subunit alpha: L(b002); pyruvate dehydrogenase E1 component subunit beta: Pdhb.
3) [Dihydrolipoyllysine-residue acetyltransferase] S-acetyldihydrolipoyllysine <=> Acetyl-CoA + Enzyme N6-(dihydrolipoyl)lysine. Acetyl-CoA + Enzyme N6-(dihydrolipoyl)lysine <=> CoA + [Dihydrolipoyllysine-residue acetyltransferase] S-acetyldihydrolipoyllysine (R02569, EC 2.3.1.12). Catalysed by pyruvate dehydrogenase E2 component (dihydrolipoyllysine-residue acetyltransferase): muc (113516020).
  Alternative to steps 1-3: Pyruvate => Acetyl-CoA. Pyruvate + CoA + NAD+ <=> Acetyl-CoA + CO2 + NADH + H+ (R00209, EC 1.2.1.104). Catalysed by pyruvate dehydrogenase E1 component subunit alpha: L(b002); pyruvate dehydrogenase E1 component subunit beta: Pdhb; dihydrolipoyl dehydrogenase: DLDH (113511862); pyruvate dehydrogenase E2 component (dihydrolipoyllysine-residue acetyltransferase): muc.
4) Enzyme N6-(dihydrolipoyl)lysine <=> Enzyme N6-(lipoyl)lysine. Enzyme N6-(dihydrolipoyl)lysine + NAD+ <=> Enzyme N6-(lipoyl)lysine + NADH + H+ (R07618, EC 1.8.1.4). Catalysed by dihydrolipoyl dehydrogenase: DLDH.

Further reactions:
  beta-D-Glucose => beta-D-Glucose 6-phosphate. ATP + beta-D-Glucose <=> ADP + beta-D-Glucose 6-phosphate (R01600, EC 2.7.1.1). Catalysed by hexokinase: Hex-A.
  beta-D-Glucose <=> beta-D-Glucose 6-phosphate. beta-D-Glucose + ADP <=> beta-D-Glucose 6-phosphate + AMP (R09086, EC 2.7.1.147). Catalysed by ADP-dependent glucokinase: 113512833.
  alpha-D-Glucose 6-phosphate => alpha-D-Glucose. alpha-D-Glucose 6-phosphate + H2O <=> alpha-D-Glucose + Orthophosphate (R01788, EC 3.1.3.9). Catalysed by glucose-6-phosphatase: G6P (113516164).
  alpha-D-Glucose 6-phosphate <=> beta-D-Glucose 6-phosphate (R02739, EC 5.1.3.15, 5.3.1.9). Catalysed by glucose-6-phosphate 1-epimerase: 113518316; glucose-6-phosphate isomerase: Pgi.
  alpha-D-Glucose 6-phosphate <=> beta-D-Fructose 6-phosphate (R02740, EC 5.3.1.9). Catalysed by glucose-6-phosphate isomerase: Pgi.
  2,3-Bisphospho-D-glycerate => 2-Phospho-D-glycerate. 2,3-Bisphospho-D-glycerate + H2O <=> 2-Phospho-D-glycerate + Orthophosphate (R09532, EC 3.1.3.80). Catalysed by multiple inositol-polyphosphate phosphatase / 2,3-bisphosphoglycerate 3-phosphatase: 113514228, 113516510, 113517495.
  Acetate => Acetyl-CoA. ATP + Acetate + CoA <=> AMP + Diphosphate + Acetyl-CoA (R00235, EC 6.2.1.1). Catalysed by acetyl-CoA synthetase: AcCoAS (113519887).
  Acetaldehyde <=> Acetate. Acetaldehyde + NAD+ + H2O <=> Acetate + NADH + H+ (R00710, EC 1.2.1.3). Catalysed by aldehyde dehydrogenase (NAD+): Aldh (113510344), Aldh-III (113521741); aldehyde dehydrogenase family 7 member A1: Aldh7A1 (113517218).
  (S)-Lactate <=> Pyruvate. (S)-Lactate + NAD+ <=> Pyruvate + NADH + H+ (R00703, EC 1.1.1.27). Catalysed by L-lactate dehydrogenase: Ldh (113519315).
  Ethanol <=> Acetaldehyde. Ethanol + NADP+ <=> Acetaldehyde + NADPH + H+ (R00746, EC 1.1.1.2). Catalysed by alcohol dehydrogenase (NADP+): 113519652.
  Ethanol <=> Acetaldehyde. Ethanol + NAD+ <=> Acetaldehyde + NADH + H+ (R00754, EC 1.1.1.1). Catalysed by S-(hydroxymethyl)glutathione dehydrogenase / alcohol dehydrogenase: Fdh (113521199).
  D-Glucose 1-phosphate <=> alpha-D-Glucose 6-phosphate (R00959, EC 5.4.2.2). Catalysed by phosphoglucomutase: Pgm1 (113516064); phosphoglucomutase / phosphopentomutase: Pgm2a (113523497).

Name of this pathway: Glycolysis / Gluconeogenesis - Galleria mellonella (greater wax moth)
KEGG pathway gmw00010
Class: Metabolism > Carbohydrate metabolism

Glycolysis is the process of converting glucose into pyruvate and generating small amounts of ATP (energy) and NADH (reducing power). It is a central pathway that produces important precursor metabolites: six-carbon compounds of glucose-6P and fructose-6P and three-carbon compounds of glycerone-P, glyceraldehyde-3P, glycerate-3P, phosphoenolpyruvate, and pyruvate. Acetyl-CoA, another important precursor metabolite, is produced by oxidative decarboxylation of pyruvate. When the enzyme genes of this pathway are examined in completely sequenced genomes, the reaction steps of three-carbon compounds from glycerone-P to pyruvate form a conserved core module, which is found in almost all organisms and which sometimes contains operon structures in bacterial genomes. Gluconeogenesis is a synthesis pathway of glucose from noncarbohydrate precursors. It is essentially a reversal of glycolysis with minor variations of alternative paths.

Modules complete in this genome:
  Glycolysis, core module involving three-carbon compounds (M00002)
  Gluconeogenesis, oxaloacetate => fructose-6P (M00003)
  Glycolysis (Embden-Meyerhof pathway), glucose => pyruvate (M00001)
  Pyruvate oxidation, pyruvate => acetyl-CoA (M00307)
